Nitrogen metabolism - Azospirillum thermophilum
KEGG pathway azz00910
Organism: Azospirillum thermophilum (Prokaryotes > Bacteria > Alphaproteobacteria > Azospirillum)
The steps and any description are KEGG's general ones. This genome's genes are matched to them by orthology.
Class: Metabolism > Energy metabolism

The biological process of the nitrogen cycle is a complex interplay among different microorganisms catalyzing different reactions, where nitrogen is found in various oxidation states ranging from +5 in nitrate to -3 in ammonia. The core nitrogen cycle involves four reduction pathways and two oxidation pathways. Nitrogen fixation is the process of reducing atmospheric molecular nitrogen to ammonia, a biologically useful reduced form incorporated into amino acids and other vital compounds. The ability of fixing atmospheric nitrogen by the nitrogenase enzyme complex is present in restricted prokaryotes (diazotrophs). The other reduction pathways are assimilatory nitrate reduction and dissimilatory nitrate reduction both for conversion to ammonia, and denitrification. Denitrification is a respiration in which nitrate or nitrite is reduced as a terminal electron acceptor under low oxygen or anoxic conditions, producing gaseous nitrogen compounds (N2, NO and N2O) to the atmosphere. The two oxidation pathways are nitrification and anaerobic ammonium oxidation (anammox). Nitrification is the oxidation of ammonia (NH3) with oxygen into nitrite followed by the oxidation of nitrite into nitrate. The first step is performed by ammonia-oxidizing microorganisms (e.g., Nitrosomonas and Nitrosococcus) and the second step by nitrite-oxidizing microorganisms (e.g., Nitrobacter). Anammox is a biochemical process of oxidizing ammonium (NH4+) into dinitrogen gas (N2) using nitrite as an electron acceptor. It occurs in the anammoxosome, a membrane bound compartment inside the cytoplasm, of anammox bacteria (e.g., Planctomycetes).

## Dissimilatory nitrate reduction, nitrate => ammonia (module M00530, partly present)
1. Nitrate => Nitrite. Nitrite + Acceptor + H2O <=> Nitrate + Reduced acceptor (R00798, EC 1.7.99.-). Catalysed by nitrate reductase (cytochrome): DEW08_20310, DEW08_26360, DEW08_28395; nitrate reductase (cytochrome), electron transfer subunit: DEW08_20315, DEW08_26345. Alternatively: 2 Ferrocytochrome + Nitrate <=> 2 Ferricytochrome + Nitrite + H2O (R03071, EC 1.9.6.1). Catalysed by nitrate reductase (cytochrome): DEW08_20310, DEW08_26360, DEW08_28395.
2. Nitrite => Ammonia. Reaction R00787 or R05712. No gene is listed for this step.

## Other genes on the map
- DEW08_25530: MFS transporter [K02575]
- DEW08_02520: bicarbonate-binding protein [K15576]
- ntrB (DEW08_02525): nitrate ABC transporter, permease protein [K15577]
- DEW08_02530: nitrate ABC transporter ATP-binding protein [K15578; EC 7.3.2.4]
- DEW08_28390: cytochrome

## Modules complete in this genome
- Denitrification, nitrate => nitrogen (M00529)
- Assimilatory nitrate reduction, nitrate => ammonia (M00531)
- Nitrogen fixation, nitrogen => ammonia (M00175)
